Spg7
Organism: Mus musculus (translated from human by orthology)
Identifier: Q3ULF4
Protein name: Mitochondrial inner membrane m-AAA protease component paraplegin

Regulation collected from pathway and interaction resources:
Trim28 (Transcription intermediary factor 1-beta) acts on Spg7 [HPRD, PhosphoPoint, SPIKE; PMID 16169070]
Ar (Androgen receptor) regulates transcription of Spg7 [HTRIdb; PMID 20610535]
Binding partners, no direction known: Krtap4-2 [HPRD, SPIKE; PMID 16189514, 16713569]; Krtap4-24 [HPRD, SPIKE; PMID 16189514, 16713569]; Krtap4-25 [HPRD, SPIKE; PMID 16189514, 16713569]; Krtap4-7 [HPRD, SPIKE; PMID 16189514, 16713569]; Mdfi [HPRD, HuRI, IntAct, SPIKE; PMID 16189514, 25416956, 32296183, 16713569]; Plscr1 [HPRD, SPIKE; PMID 16189514, 16713569]; Pnma1 [HuRI, IntAct; PMID 21516116, 25416956, 32296183]; Raly [HPRD, SPIKE; PMID 16169070, 16713569]